Nitrate reduction (denitrification) in Aliiruegeria haliotis

Class: Nitrogen metabolism. Proteins placed by automatic annotation (unreviewed entries).

Sub-pathway: dinitrogen from nitrate
Step 4 of 4: nitrous-oxide reductase (EC 1.7.2.4). Genes: nosZ (CLV78_103392, A0A2T0RTL7)
  N2 + 2 Fe(III)-[cytochrome c] + H2O = nitrous oxide + 2 Fe(II)-[cytochrome c] + 2 H(+) [RHEA:43108]
